MapMan bin: Nutrient uptake > nitrogen assimilation > systemic nitrogen signalling
Species: Erigeron canadensis
Database: MapMan bin assignment (PLAZA 5.0)
Identifier: 25.1.1
Parent bin: Nutrient uptake > nitrogen assimilation
Child terms with annotated genes: Nutrient uptake > nitrogen assimilation > systemic nitrogen signalling > signalling polypeptide (CEP) (7); Nutrient uptake > nitrogen assimilation > systemic nitrogen signalling > CEP-receptor kinase (CEPR) (2); Nutrient uptake > nitrogen assimilation > systemic nitrogen signalling > signalling polypeptide (CEPD) (2)

Nutrient uptake > nitrogen assimilation > systemic nitrogen signalling > signalling polypeptide (CEP) (7):
ECA232G1274, ECA232G4194, ECA238G3578, ECA246G3243, ECA246G4678, ECA248G3055, ECA248G3294

Nutrient uptake > nitrogen assimilation > systemic nitrogen signalling > CEP-receptor kinase (CEPR) (2):
- ECA232G2560
- ECA246G4594

Nutrient uptake > nitrogen assimilation > systemic nitrogen signalling > signalling polypeptide (CEPD) (2):
- ECA247G0167
- ECA248G3494
